EPHA-mediated growth cone collapse

Organism: Xenopus tropicalis
Source: Reactome R-XTR-3928663

Inferred computationally, by protein orthology, from the curated human pathway; names of forms and residue numbers follow that pathway's proteins.

Part of: EPH-Ephrin signaling

References, PMID: 15928710, 15093606, 15469835, 11336673, 17300218, 15848799

Steps:

Step 1. NGEF exchanges GTP for GDP on RHOA
Inputs: RHOA:GDP [plasma membrane] + GTP [cytosol]
Outputs: GDP [cytosol] + RHOA:GTP [plasma membrane]
Catalyst: EFNAs:p-EPHAs:SFKs:p-Y179-NGEF [plasma membrane], guanyl-nucleotide exchange factor activity (active unit: phospho-ngef)
Where:
  RHOA:GDP = complex of RHOA, GDP
  RHOA:GTP = complex of RHOA, GTP
  EFNAs:p-EPHAs:SFKs:p-Y179-NGEF = complex of EFNAs:p-EPHAs:SFKs, phospho-ngef
  EFNAs:p-EPHAs:SFKs = complex of p-EPHA:EFNA oligomers, SRC,FYN,YES,LYN
  SRC,FYN,YES,LYN = any of FYN, SRC-2, YES1, LYN
  phospho-ngef: with O4'-phospho-L-tyrosine at 179
References, PMID: 11179879, 10769020, 15848799
Leads on, in another pathway, to: ROCK1,ROCK2 are activated (in VEGFA-VEGFR2 Pathway); RHOA:GTP:Mg2+ binds ROCK1,ROCK2 (in VEGFA-VEGFR2 Pathway)

Genes (6): fyn, lyn, ngef, rhoa, src, yes1